Organism: Trabulsiella guamensis ATCC 49490
Category: Metabolite Pathway / Metabolic
Propagated by homology from SMP0002075

Description
The degradation of deoxycytidine starts with deoxycytidine being introduced into the cytosol through either a nupG or nupC symporter. Once inside, it can can be degrade through water,a hydrogen ion and a deoxycytidien deaminsa resultin in the release of a ammonium and a a deoxyuridine. The deoxyuridine is then degraded through a uracil phosphorylase resulting in the release of a deoxyribose 1-phosphate and a uracil. The degradation of thymidine starts with thymidine being introduced into the cytosol through either a nupG or nupC symporter. Thymidine is then degrades through a phosphorylase resulting in the release of a thymine and a deoxyribose 1-phosphate.

Proteins
Transporter; Glycerate kinase; Membrane protein

Genes in the diagram
GTGU_01751, yegT, GTGU_02596, ybhQ

Compounds and other labels in the diagram
Ammonium; Deoxycytidine; Deoxyribose 1-phosphate; Deoxyuridine; Hydrogen Ion; Phosphate; Thymidine; Thymine; Uracil; Water

Pathway: Pyrimidine Deoxyribonucleosides Degradation (SMP0502815)